A KEGG organism pathway
Organism: Buttiauxella agrestis (Prokaryotes > Bacteria > Enterobacteria > Buttiauxella)
Genes are placed on KEGG's reference pathway by orthology. The organism may not use every step.

[Reactions]
  Digalactosylceramide => Galactosylceramide. Digalactosylceramide + H2O <=> Galactosylceramide + D-Galactose (R04019, EC 3.2.1.22). Catalysed by alpha-galactosidase: BADSM9389_07940; alpha-galactosidase: BADSM9389_02370.
  Sulfatide => Galactosylceramide. Sulfatide + H2O <=> Galactosylceramide + Sulfate (R04856, EC 3.1.6.1). Catalysed by arylsulfatase: BADSM9389_37710.
  Lactosylceramide => Glucosylceramide. Lactosylceramide + H2O <=> Glucosylceramide + D-Galactose (R03355, EC 3.2.1.23). Catalysed by beta-galactosidase: lacZ (BADSM9389_23090), lacZ (BADSM9389_23800).
  Gangliotriaosylceramide-II3 sulfate => Lactosylceramide sulfate. Gangliotriaosylceramide-II3 sulfate + H2O <=> Lactosylceramide sulfate + N-Acetyl-D-galactosamine (R12963, EC 3.2.1.52). Catalysed by hexosaminidase: BADSM9389_05270.
  Globoside => alpha-D-Galactosyl-(1->4)-beta-D-galactosyl-(1->4)-beta-D-glucosyl-(1<->1)-ceramide. alpha-D-Galactosyl-(1->4)-beta-D-galactosyl-(1->4)-beta-D-glucosyl-(1<->1)-ceramide + N-Acetyl-D-galactosamine <=> Globoside + H2O (R04184, EC 3.2.1.52). Catalysed by hexosaminidase: BADSM9389_05270.
  alpha-D-Galactosyl-(1->4)-beta-D-galactosyl-(1->4)-beta-D-glucosyl-(1<->1)-ceramide => Lactosylceramide. alpha-D-Galactosyl-(1->4)-beta-D-galactosyl-(1->4)-beta-D-glucosyl-(1<->1)-ceramide + H2O <=> D-Galactose + Lactosylceramide (R03618, EC 3.2.1.22). Catalysed by alpha-galactosidase: BADSM9389_07940; alpha-galactosidase: BADSM9389_02370.
  N-Acetyl-D-galactosaminyl-(N-acetylneuraminyl)-D-galactosyl-D-glucosylceramide => GM3. N-Acetyl-D-galactosaminyl-(N-acetylneuraminyl)-D-galactosyl-D-glucosylceramide + H2O <=> GM3 + N-Acetyl-D-galactosamine (R04586, EC 3.2.1.52). Catalysed by hexosaminidase: BADSM9389_05270.
  GA2 => Lactosylceramide. GA2 + H2O <=> Lactosylceramide + N-Acetyl-D-galactosamine (R03492, EC 3.2.1.52). Catalysed by hexosaminidase: BADSM9389_05270.

[Compounds on the reference map, across all species]
L-Serine; Palmitoyl-CoA; N-Acylsphingosine; Sphingosine; Ethanolamine phosphate; Sphingomyelin; Sphinganine; Sphinganine 1-phosphate; Glucosylceramide; Lactosylceramide; Psychosine; Galactosylceramide; 3-Dehydrosphinganine; Ceramide 1-phosphate; D-Glucosylsphingosine; Globoside; Lactosylceramide sulfate; Sphingosyl-phosphocholine; GM3; alpha-D-Galactosyl-(1->4)-beta-D-galactosyl-(1->4)-beta-D-glucosyl-(1<->1)-ceramide; N-Acetyl-D-galactosaminyl-(N-acetylneuraminyl)-D-galactosyl-D-glucosylceramide; D-Galactosyl-N-acetyl-D-galactosaminyl-(N-acetylneuraminyl)-D-galactosyl-D-glucosylceramide; Ceramide 2-aminoethylphosphonate; Ceramide phosphoethanolamine; Sphingosine 1-phosphate; Sulfatide; Digalactosylceramide; Digalactosylceramide sulfate; GM4; GA2; GA1; Dihydroceramide; Phytosphingosine; Phytoceramide; Gangliotriaosylceramide-II3 sulfate; Oxidized ceramide

Name of this pathway: Sphingolipid metabolism - Buttiauxella agrestis
KEGG pathway bage00600
Class: Metabolism > Lipid metabolism

[Related pathways]
  Glycine, serine and threonine metabolism
